MapMan bin: RNA processing > organelle machinery > pre-mRNA splicing > plastidial RNA splicing > group-II intron splicing
Species: Brassica oleracea
Database: MapMan bin assignment (PLAZA 5.0)
Identifier: 16.11.4.1.1
Parent bin: RNA processing > organelle machinery > pre-mRNA splicing > plastidial RNA splicing
Child terms with annotated genes: RNA processing > organelle machinery > pre-mRNA splicing > plastidial RNA splicing > group-II intron splicing > maturase (MatK) (5); RNA processing > organelle machinery > pre-mRNA splicing > plastidial RNA splicing > group-II intron splicing > cPTH splicing factor (1); RNA processing > organelle machinery > pre-mRNA splicing > plastidial RNA splicing > group-II intron splicing > splicing factor (WSL4) (1); RNA processing > organelle machinery > pre-mRNA splicing > plastidial RNA splicing > group-II intron splicing > splicing factor (PBF2) (1); RNA processing > organelle machinery > pre-mRNA splicing > plastidial RNA splicing > group-II intron splicing > ribonuclease (RNC1) (1); RNA processing > organelle machinery > pre-mRNA splicing > plastidial RNA splicing > group-II intron splicing > RNA helicase (ISE2) (1); RNA processing > organelle machinery > pre-mRNA splicing > plastidial RNA splicing > group-II intron splicing > basal splicing factor (WTF1) (1); RNA processing > organelle machinery > pre-mRNA splicing > plastidial RNA splicing > group-II intron splicing > basal splicing factor (RH3) (3); RNA processing > organelle machinery > pre-mRNA splicing > plastidial RNA splicing > group-II intron splicing > splicing factor (mTERF4) (1); RNA processing > organelle machinery > pre-mRNA splicing > plastidial RNA splicing > group-II intron splicing > splicing factor (THA8) (1); RNA processing > organelle machinery > pre-mRNA splicing > plastidial RNA splicing > group-II intron splicing > splicing factor (CRS1) (1); RNA processing > organelle machinery > pre-mRNA splicing > plastidial RNA splicing > group-II intron splicing > CRS2-CAF splicing factor complexes (4)

RNA processing > organelle machinery > pre-mRNA splicing > plastidial RNA splicing > group-II intron splicing > maturase (MatK) (5):
- BolSC37t60777H
- BolSC45t60929H
- BolSC46t60978H
- BolC2t10578H
- BolSC45t60885H

RNA processing > organelle machinery > pre-mRNA splicing > plastidial RNA splicing > group-II intron splicing > cPTH splicing factor (1):
BolC5t30371H

RNA processing > organelle machinery > pre-mRNA splicing > plastidial RNA splicing > group-II intron splicing > splicing factor (WSL4) (1):
BolC5t29554H

RNA processing > organelle machinery > pre-mRNA splicing > plastidial RNA splicing > group-II intron splicing > splicing factor (PBF2) (1):
- BolC3t19373H

RNA processing > organelle machinery > pre-mRNA splicing > plastidial RNA splicing > group-II intron splicing > ribonuclease (RNC1) (1):
BolC1t00157H

RNA processing > organelle machinery > pre-mRNA splicing > plastidial RNA splicing > group-II intron splicing > RNA helicase (ISE2) (1):
BolC6t39466H

RNA processing > organelle machinery > pre-mRNA splicing > plastidial RNA splicing > group-II intron splicing > basal splicing factor (WTF1) (1):
- BolC9t53022H

RNA processing > organelle machinery > pre-mRNA splicing > plastidial RNA splicing > group-II intron splicing > basal splicing factor (RH3) (3):
BolC9t53559H, BolC2t11963H, BolC7t44704H

RNA processing > organelle machinery > pre-mRNA splicing > plastidial RNA splicing > group-II intron splicing > splicing factor (mTERF4) (1):
- BolC9t53173H

RNA processing > organelle machinery > pre-mRNA splicing > plastidial RNA splicing > group-II intron splicing > splicing factor (THA8) (1):
BolC3t19384H

RNA processing > organelle machinery > pre-mRNA splicing > plastidial RNA splicing > group-II intron splicing > splicing factor (CRS1) (1):
BolC2t06742H

RNA processing > organelle machinery > pre-mRNA splicing > plastidial RNA splicing > group-II intron splicing > CRS2-CAF splicing factor complexes (4):
- BolC9t58928H
- BolC5t30968H
- BolC6t37016H
- BolC7t40559H
